One subsystem of EMBL GEMs Megasphaera cerevisiae DSM 20462, a genome-scale metabolic model of Megasphaera cerevisiae DSM 20462: 47 reactions and 1 gene.
The model file names no subsystems; reactions are grouped by the subsystem or pathway that their identifiers have in BiGG, VMH, KEGG or MetaCyc, so a group may be only a fragment of its pathway.

reaction | equation | compartment | EC | gene rule | PMID
3 hydroxyphenylacetic acid transport via diffusion extracellular to periplasm | 3 Hydroxyphenylacetic acid [extracellular space] <-> 3 Hydroxyphenylacetic acid [periplasm] | several | - | B5D51_RS08865 [WP_048514273_1] | -
5-Dehydro-D-gluconate transport via diffusion (extracellular to periplasm) | 5-Dehydro-D-gluconate [extracellular space] <-> 5-Dehydro-D-gluconate [periplasm] | several | - | - | -
O-Acetyl-L-serine transport via diffusion (extracellular to periplasm) | O-Acetyl-L-serine [extracellular space] <-> O-Acetyl-L-serine [periplasm] | several | - | - | -
Adenine transport via diffusion (extracellular to periplasm) | Adenine [extracellular space] <-> Adenine [periplasm] | several | - | - | -
L-alanine transport via diffusion (extracellular to periplasm) | L-Alanine [extracellular space] <-> L-Alanine [periplasm] | several | - | - | -
GlcNAc-anhMurNAc transport via diffusion (extracellular to periplasm) | N-Acetyl-D-glucosamine(anhydrous)N-Acetylmuramic acid [extracellular space] <-> N-Acetyl-D-glucosamine(anhydrous)N-Acetylmuramic acid [periplasm] | several | - | - | -
L-arabinose transport via diffusion (extracellular to periplasm) | L-Arabinose [extracellular space] <-> L-Arabinose [periplasm] | several | - | - | -
L-asparagine transport via diffusion (extracellular to periplasm) | L-Asparagine [extracellular space] <-> L-Asparagine [periplasm] | several | - | - | -
Arsenite transport via diffusion (extracellular to periplasm) | Arsenite [extracellular space] <-> Arsenite [periplasm] | several | - | - | -
Beta-alanine transport via diffusion (extracellular to periplasm) | Beta-Alanine [extracellular space] <-> Beta-Alanine [periplasm] | several | - | - | -
Butyrate transport via diffusion (extracellular to periplasm) | Butyrate (n-C4:0) [extracellular space] <-> Butyrate (n-C4:0) [periplasm] | several | - | - | -
Cadmium (Cd+2) transport via diffusion (extracellular to periplasm) | Cadmium [extracellular space] <-> Cadmium [periplasm] | several | - | - | -
Chloride (Cl-1) transport via diffusion (extracellular to periplasm) | Chloride [extracellular space] <-> Chloride [periplasm] | several | - | - | -
D-arabinose transport via diffusion (extracellular to periplasm) | D Arabinose [extracellular space] <-> D Arabinose [periplasm] | several | - | B5D51_RS08865 [WP_048514273_1] | -
2-dehydro-3-deoxy-D-gluconate transport via diffusion (extracellular to periplasm) | 2-Dehydro-3-deoxy-D-gluconate [extracellular space] <-> 2-Dehydro-3-deoxy-D-gluconate [periplasm] | several | - | - | -
D-lactate transport via diffusion (extracellular to periplasm) | D-Lactate [extracellular space] <-> D-Lactate [periplasm] | several | - | - | -
D-serine transport via diffusion (extracellular to periplasm) | D-Serine [extracellular space] <-> D-Serine [periplasm] | several | - | - | -
Glycero-3-phosphoethanolamine transport via diffusion (extracellular to periplasm) | Sn-Glycero-3-phosphoethanolamine [extracellular space] <-> Sn-Glycero-3-phosphoethanolamine [periplasm] | several | - | - | -
D-galactonate transport via diffusion (extracellular to periplasm) | D-Galactonate [extracellular space] <-> D-Galactonate [periplasm] | several | - | - | -
D-galactarte transport via diffusion (extracellular to periplasm) | D-Galactarate [extracellular space] <-> D-Galactarate [periplasm] | several | - | - | -
D-glucarate transport via diffusion (extracellular to periplasm) | D-Glucarate [extracellular space] <-> D-Glucarate [periplasm] | several | - | - | -
L-glutamine transport via diffusion (extracellular to periplasm) | L-Glutamine [extracellular space] <-> L-Glutamine [periplasm] | several | - | - | -
L-glutamate transport via diffusion (extracellular to periplasm) | L-Glutamate [extracellular space] <-> L-Glutamate [periplasm] | several | - | - | -
D-glycerate transport via diffusion (extracellular to periplasm) | (R)-Glycerate [extracellular space] <-> (R)-Glycerate [periplasm] | several | - | - | -
Glycine transport via diffusion (extracellular to periplasm) | Glycine [extracellular space] <-> Glycine [periplasm] | several | - | - | -
H2O transport via diffusion (extracellular to periplasm) | H2O [extracellular space] <-> H2O [periplasm] | several | - | none (spontaneous) | -
H2s transport via diffusion (extracellular to periplasm) | Hydrogen sulfide [extracellular space] <-> Hydrogen sulfide [periplasm] | several | - | - | -
3-hydroxycinnamic acid transport via diffusion (extracellular to periplasm) | 3-hydroxycinnamic acid [extracellular space] <-> 3-hydroxycinnamic acid [periplasm] | several | - | - | -
L-histidine transport via diffusion (extracellular to periplasm) | L-Histidine [extracellular space] <-> L-Histidine [periplasm] | several | - | - | -
L-idonate transport via diffusion (extracellular to periplasm) | L-Idonate [extracellular space] <-> L-Idonate [periplasm] | several | - | - | -
Inositol transport via diffusion (extracellular to periplasm) | Myo-Inositol [extracellular space] <-> Myo-Inositol [periplasm] | several | - | - | -
L-lactate transport via diffusion (extracellular to periplasm) | L-Lactate [extracellular space] <-> L-Lactate [periplasm] | several | - | - | -
Melibiose transport via diffusion (extracellular to periplasm) | Melibiose [extracellular space] <-> Melibiose [periplasm] | several | - | - | -
Manganese (Mn+2) transport via diffusion (extracellular to periplasm) | Mn2+ [extracellular space] <-> Mn2+ [periplasm] | several | - | - | -
Molybdate transport via diffusion (extracellular to periplasm) | Molybdate [extracellular space] <-> Molybdate [periplasm] | several | - | - | -
Ammonia transport via diffusion (extracellular to periplasm) | Ammonium [extracellular space] <-> Ammonium [periplasm] | several | - | none (spontaneous) | -
Ornithine transport via diffusion (extracellular to periplasm) | Ornithine [extracellular space] <-> Ornithine [periplasm] | several | - | - | -
Propionate transport via diffusion | Propionate (n-C3:0) [extracellular space] <-> Propionate (n-C3:0) [periplasm] | several | - | - | -
L-proline transport via diffusion (extracellular to periplasm) | L-Proline [extracellular space] <-> L-Proline [periplasm] | several | - | - | -
Pyridoxamine transport via diffusion (extracellular) | Pyridoxamine [extracellular space] <-> Pyridoxamine [periplasm] | several | - | - | -
Raffinose transport transport via diffusion extracellular to periplasm | Raffinose [extracellular space] <-> Raffinose [periplasm] | several | - | B5D51_RS08865 [WP_048514273_1] | -
Shikimate transport via diffusion (extracellular to periplasm) | Shikimate [extracellular space] <-> Shikimate [periplasm] | several | - | - | -
Sulfate transport via diffusion (extracellular to periplasm) | Sulfate [extracellular space] <-> Sulfate [periplasm] | several | - | - | -
L-threonine transport via diffusion (extracellular to periplasm) | L-Threonine [extracellular space] <-> L-Threonine [periplasm] | several | - | - | -
Uracil transport via diffusion (extracellular to periplasm) | Uracil [extracellular space] <-> Uracil [periplasm] | several | - | - | -
Xanthine transport via diffusion (extracellular to periplasm) | Xanthine [extracellular space] <-> Xanthine [periplasm] | several | - | - | -
L-xylulose transport via diffusion (extracellular to periplasm) | L-Xylulose [extracellular space] <-> L-Xylulose [periplasm] | several | - | - | -

Subsystem: Transport, Outer Membrane Porin